mRNA surveillance pathway - Trichoplusia ni (cabbage looper)
KEGG pathway tnl03015
Organism: Trichoplusia ni (cabbage looper) (Eukaryotes > Animals > Insects > Lepidoptera)
Genes are placed on KEGG's reference pathway by orthology. The organism may not use every step.
Class: Genetic Information Processing > Translation

The mRNA surveillance pathway is a quality control mechanism that detects and degrades abnormal mRNAs. These pathways include nonsense-mediated mRNA decay (NMD), nonstop mRNA decay (NSD), and no-go decay (NGD). NMD is a mechanism that eliminates mRNAs containing premature translation-termination codons (PTCs). In vertebrates, PTCs trigger efficient NMD when located upstream of an exon junction complex (EJC). Upf3, together with Upf1 and Upf2, may signal the presence of the PTC to the 5'end of the transcript, resulting in decapping and rapid exonucleolytic digestion of the mRNA. In the NSD pathway, which targets mRNAs lacking termination codons, the ribosome is believed to translate through the 3' untranslated region and stall at the end of the poly(A) tail. NSD involves an eRF3-like protein, Ski7p, which is hypothesized to bind the empty A site of the ribosome and recruit the exosome to degrade the mRNA from the 3' end. NGD targets mRNAs with stalls in translation elongation for endonucleolytic cleavage in a process involving the Dom34 and Hbs1 proteins.

Interactions and regulation (reference wiring, genes placed by orthology):
* Cbp80 binds Cbp20 and Upf1.
* Cpsf5 binds Cpsf6.
* cbc binds Pcf11.
* The complex of Fip1 + Cpsf73 + CPSF2 + CPSF1 + Clp binds the complex of 113492866 [PFS2] + Wdr82 + 113495718 [PPP1C]/113502995 [PPP1C] + Ssu72.
* sbr/113495565 [NXF]/113499526 [NXF] binds Nxt1.
* Sym/113506624 [SYMPK] binds the complex of CstF50 + CstF64 + su(f).
* Hrb27C/Rbp6/113505696 [MSI] binds Pabp.
* eRF1 binds the complex of Upf1 + Upf2 + Upf3.
* The complex of Upf1 + Upf2 + Upf3 binds eRF3.
* eRF3 binds Pabp.
* nonC binds mts group (mts, tws, wdb, Pp2A-29B, 113492829 [PPP2R3], 113494142 [PPP2R3], 113498663 [PPP2R5]) and 113494601 [SMG7].
* nonC activates Upf1 by phosphorylation and binding.
* 113494601 [SMG7] binds Smg5 and Upf1.
* Smg5 binds Upf1.
* mts group binds Smg5 and Smg6.
* Smg6 binds Upf1.
* HBS1 binds pelo.

Genes:
* Cbp80 (113503615): nuclear cap-binding protein subunit 1 [K12882]
* Cbp20 (113492717): nuclear cap-binding protein subunit 2 [K12883]
* Upf3 (113502196): regulator of nonsense transcripts 3B [K14328]
* tsu (113504067): RNA-binding protein 8A [K12876]
* 113492882: protein mago nashi homolog [K12877]
* 113492884: protein mago nashi homolog [K12877]
* 113494111: protein CASC3-like isoform X1 [K14323]
* eIF4AIII (113505029): eukaryotic initiation factor 4A-III [K13025; EC 5.6.2.7]
* Bin1 (113498124): histone deacetylase complex subunit SAP18 [K14324]
* Pnn (113504900): pinin [K13114]
* 113498912: RNA-binding protein with serine-rich domain 1-A-like isoform X1 [K14325]
* Ref1 (113499040): THO complex subunit 4 isoform X1 [K12881]
* Dbp80 (113508311): DEAD-box helicase Dbp80 [K18655; EC 5.6.2.7]
* Gle1 (113505021): nucleoporin GLE1 [K18723]
* 113495565: uncharacterized protein LOC113495565 isoform X1 [K14284]
* sbr (113495664): nuclear RNA export factor 1 [K14284]
* 113499526: nuclear RNA export factor 2-like [K14284]
* Nxt1 (113498689): NTF2-related export protein [K14285]
* Hel25E (113494550): ATP-dependent RNA helicase WM6 [K12812; EC 5.6.2.7]
* Pym (113501787): partner of Y14 and mago [K14294]
* Srrm1 (113502287): serine/arginine repetitive matrix protein 1-like isoform X1 [K13171]
* 113506887: serine/arginine repetitive matrix protein 1-like isoform X1 [K13171]
* mRNA-cap (113501037): mRNA-capping enzyme [K13917; EC 2.7.7.50, 3.6.1.74]
* Rnmt (113493284): mRNA cap guanine-N7 methyltransferase [K00565; EC 2.1.1.56]
* caz (113506083): RNA-binding protein cabeza isoform X1 [K13098]
* TBPH (113498405): TAR DNA-binding protein 43-like [K23600]
* Pabp2 (113503873): polyadenylate-binding protein 2 [K14396]
* Cpsf5 (113508922): cleavage and polyadenylation specificity factor subunit 5 [K14397]
* Cpsf6 (113500207): cleavage and polyadenylation specificity factor subunit CG7185 [K14398]
* hrg (113505104): poly(A) polymerase type 3-like isoform X1 [K14376; EC 2.7.7.19]
* cbc (113504921): protein CLP1 homolog [K14399; EC 2.7.1.78]
* Pcf11 (113502975): pre-mRNA cleavage complex 2 protein Pcf11 isoform X1 [K14400]
* CPSF1 (113499249): cleavage and polyadenylation specificity factor subunit 1 [K14401]
* CPSF2 (113492478): probable cleavage and polyadenylation specificity factor subunit 2 isoform X1 [K14402]
* Cpsf73 (113501978): cleavage and polyadenylation specificity factor 73 isoform X1 [K14403; EC 3.1.27.-]
* Clp (113497864): cleavage and polyadenylation specificity factor subunit 4 [K14404]
* Fip1 (113492887): pre-mRNA 3'-end-processing factor FIP1 [K14405]
* 113492866: pre-mRNA 3' end processing protein WDR33-like isoform X1 [K15542]
* Wdr82 (113501566): WD repeat-containing protein 82 [K14962]
* 113495718: serine/threonine-protein phosphatase PP1-beta catalytic subunit [K06269; EC 3.1.3.16]
* 113502995: serine/threonine-protein phosphatase PP1-gamma catalytic subunit B-like [K06269; EC 3.1.3.16]
* Ssu72 (113508318): RNA polymerase II subunit [K15544; EC 3.1.3.16]
* CstF50 (113505538): cleavage stimulation factor subunit 1 [K14406]
* CstF64 (113505766): cleavage stimulation factor subunit 2 isoform X1 [K14407]
* su(f) (113502731): protein suppressor of forked [K14408]
* Sym (113503924): symplekin-like [K06100]
* 113506624: symplekin-like [K06100]
* Hrb27C (113503328): heterogeneous nuclear ribonucleoprotein 27C isoform X1 [K14411]
* Rbp6 (113504618): RNA-binding protein Musashi homolog Rbp6 isoform X1 [K14411]
* 113505696: RNA-binding protein Musashi homolog 2-like isoform X1 [K14411]
* Pabp (113496349): polyadenylate-binding protein 1-A [K13126]
* eRF1 (113505522): eukaryotic peptide chain release factor subunit 1 isoform X1 [K03265]
* eRF3 (113491975): eukaryotic peptide chain release factor GTP-binding subunit ERF3A isoform X1 [K03267]
* Upf1 (113503603): regulator of nonsense transcripts 1-like [K14326; EC 5.6.2.5, 5.6.2.3]
* Upf2 (113493211): regulator of nonsense transcripts 2 isoform X1 [K14327]
* nonC (113498229): serine/threonine-protein kinase SMG1 [K08873; EC 2.7.11.1]
* 113494601: uncharacterized protein LOC113494601 isoform X1 [K14409]
* Smg5 (113503368): protein SMG5 [K11125]
* Smg6 (113506987): telomerase-binding protein EST1A isoform X1 [K11124; EC 3.1.-.-]
* mts (113499516): serine/threonine-protein phosphatase 2A catalytic subunit beta isoform [K04382; EC 3.1.3.16]
* Pp2A-29B (113494680): serine/threonine-protein phosphatase PP2A 65 kDa regulatory subunit [K03456]
* tws (113495361): serine/threonine-protein phosphatase 2A 55 kDa regulatory subunit [K04354]
* 113492829: uncharacterized protein LOC113492829 [K11583]
* 113494142: serine/threonine-protein phosphatase 2A regulatory subunit B'' subunit gamma-like [K11583]
* 113498663: serine/threonine-protein phosphatase 2A 56 kDa regulatory subunit gamma isoform-like isoform X1 [K11584]
* wdb (113504892): serine/threonine-protein phosphatase 2A 56 kDa regulatory subunit epsilon isoform [K11584]
* HBS1 (113492864): HBS1-like protein [K14416]
* pelo (113491695): protein pelota [K06965]

Related pathways:
* Nucleocytoplasmic transport; RNA degradation; Spliceosome
